Myo-inositol degradation into D-glucuronate in Lophiotrema nucula

Class: Polyol metabolism. Proteins placed by automatic annotation (unreviewed entries).

Sub-pathway: D-glucuronate from myo-inositol
Step 1 of 1: inositol oxygenase (EC 1.13.99.1). Genes: BDV96DRAFT_655710 (A0A6A5YDK4)
  myo-inositol + O2 = D-glucuronate + H2O + H(+) [RHEA:23696]
